Organism: Triticum turgidum
Source: MapMan bin assignment (PLAZA 5.0)

Genes assigned to this bin (6):
TRITD2Av1G222270, TRITD2Bv1G184360, TRITD3Av1G221380, TRITD3Bv1G208580, TRITD6Av1G151940, TRITD6Bv1G137970

MapMan bin: Protein modification > phosphorylation > protein aspartate phosphatase superfamily > FCP phosphatase families > subcluster H/CPL1-2 phosphatase
Identifier: 18.4.26.1.5
Parent bin: Protein modification > phosphorylation > protein aspartate phosphatase superfamily > FCP phosphatase families
